Organism: Fragaria vesca
Source: PlantRegMap
Method: promoter motif matches that lie in conserved elements or pass the FunTFBS conservation filter

Targets with a functional binding site (FunTFBS) (15):
gene29730-v1.0-hybrid, gene09976-v1.0-hybrid, gene29713-v1.0-hybrid, gene26733-v1.0-hybrid, gene27593-v1.0-hybrid, gene02283-v1.0-hybrid, gene33925-v1.0-hybrid, gene13782-v1.0-hybrid, gene22490-v1.0-hybrid, gene19767-v1.0-hybrid, gene30881-v1.0-hybrid, gene00706-v1.0-hybrid, gene22491-v1.0-hybrid, gene02650-v1.0-hybrid, gene12454-v1.0-hybrid

Targets with a motif in a conserved element (32):
gene00924-v1.0-hybrid, gene01468-v1.0-hybrid, gene01555-v1.0-hybrid, gene02252-v1.0-hybrid, gene06732-v1.0-hybrid, gene07783-v1.0-hybrid, gene07968-v1.0-hybrid, gene08653-v1.0-hybrid, gene09103-v1.0-hybrid, gene10100-v1.0-hybrid, gene10532-v1.0-hybrid, gene12739-v1.0-hybrid, gene13123-v1.0-hybrid, gene13185-v1.0-hybrid, gene13415-v1.0-hybrid, gene16011-v1.0-hybrid, gene17409-v1.0-hybrid, gene19345-v1.0-hybrid, gene19497-v1.0-hybrid, gene21002-v1.0-hybrid, gene21008-v1.0-hybrid, gene21039-v1.0-hybrid, gene21048-v1.0-hybrid, gene22801-v1.0-hybrid, gene23541-v1.0-hybrid,
gene24728-v1.0-hybrid, gene24975-v1.0-hybrid, gene25233-v1.0-hybrid, gene25438-v1.0-hybrid, gene26214-v1.0-hybrid, gene30146-v1.0-hybrid, gene31209-v1.0-hybrid

Regulon: gene09296-v1.0-hybrid targets
